# Biosynthesis of type II polyketide products - Streptomyces fodineus
KEGG pathway spun01057
Organism: Streptomyces fodineus (Prokaryotes > Bacteria > Actinomycetota > Streptomyces)
The steps and any description are KEGG's general ones. This genome's genes are matched to them by orthology.
Class: Metabolism > Metabolism of terpenoids and polyketides

## Dihydrokalafungin biosynthesis, octaketide => dihydrokalafungin (module M00779, partly present)
1) Octaketide bicyclic intermediate => (S)-Chiral alcohol. Reaction R09306. No gene is listed for this step.
2) (S)-Chiral alcohol => (S)-Hemiketal. Reaction R09307. No gene is listed for this step.
3) (S)-Hemiketal => (S)-DNPA. (S)-Hemiketal <=> (S)-DNPA + H2O (R09308, EC 4.2.1.-). Catalysed by actinorhodin biosynthesis protein ActVIA: BFF78_19365.
4) (S)-DNPA <=> 6-Deoxydihydrokalafungin (R06695). Catalysed by enoyl reductase: BFF78_18240.
5) 6-Deoxydihydrokalafungin => Dihydrokalafungin. 6-Deoxydihydrokalafungin + Reduced FMN + Oxygen <=> Dihydrokalafungin + FMN + H2O (R09314). No gene is listed for this reaction. Then: Reduced FMN + NAD+ <=> FMN + NADH + H+ (R05705, EC 1.5.1.-). Catalysed by flavin reductase ActVB: BFF78_30195. Then: 6-Deoxydihydrokalafungin + Oxygen <=> Dihydrokalafungin + H2O (R06696). No gene is listed for this reaction.

## Further reactions
* 7,9,12-Octaketide intermediate 3 => Octaketide bicyclic intermediate. 7,9,12-Octaketide intermediate 3 <=> Octaketide bicyclic intermediate + H2O (R09305, EC 4.-.-.-). Catalysed by cyclase: BFF78_19370.
